EMBL GEMs Chlamydophila caviae GPIC: Alternate Carbon Metabolism
Organism: Chlamydophila caviae GPIC
9 reactions and 5 genes.
The model file names no subsystems; reactions are grouped by the subsystem or pathway that their identifiers have in BiGG, VMH, KEGG or MetaCyc, so a group may be only a fragment of its pathway.

1. Arabinose-5-phosphate isomerase, EC 5.3.1.13
   D-Ribulose 5-phosphate ⇌ D-Arabinose 5-phosphate  (cytosol)
   Genes: WP_011006188.1

2. Acetate-CoA ligase (ADP-forming), EC 6.2.1.13
   ATP + CoA + Propionate (n-C3:0) → ADP + Phosphate + Propanoyl-CoA  (cytosol)

3. Pyruvate synthase
   2-Oxobutanoate + CoA + Ferredoxin (oxidized form 4:2) ⇌ CO2 + H+ + Propanoyl-CoA + Ferredoxin (reduced form 4:2)  (cytosol)

4. L-fucose isomerase, EC 5.3.1.3
   D Arabinose ⇌ D-Ribulose  (cytosol)
   Genes: WP_011006784.1

5. Fatty acid oxidation (Butanoyl-CoA )
   Butanoyl-CoA + FAD + H2O + NAD+ → Acetoacetyl-CoA + FADH2 + H+ + NADH  (cytosol)

6. Glycerol-3-phosphate dehydrogenase (NADP), EC 1.1.1.94
   Glycerol 3-phosphate + NADP+ ⇌ Dihydroxyacetone phosphate + H+ + NADPH  (cytosol)
   Genes: WP_011006865.1

7. Glucosamine-6-phosphate deaminase, EC 3.5.99.6
   D-Glucosamine 6-phosphate + H2O → D-Fructose 6-phosphate + Ammonium  (cytosol)

8. D-galactose 1-phosphatase, EC 3.1.3.94
   Alpha-D-Galactose 1-phosphate + H2O → D-Galactose + Phosphate  (periplasm)
   Genes: WP_011006106.1

9. Phosphomannomutase, EC 5.4.2.8
   D-Mannose 1-phosphate ⇌ D-Mannose 6-phosphate  (cytosol)
   Genes: WP_011006309.1